Organism: Brachypodium stacei
Source: PlantRegMap
Method: promoter motif matches that lie in conserved elements or pass the FunTFBS conservation filter

Targets with a functional binding site (FunTFBS) (25):
Brast05G031000, Brast02G145300, Brast02G074400, Brast01G163900, Brast02G160400, Brast01G229500, Brast02G338200, Brast10G064300, Brast08G138800, Brast04G163000, Brast01G275900, Brast08G133600, Brast02G338300, Brast05G291700, Brast01G146200, Brast03G244300, Brast04G129700, Brast06G124600, Brast01G159100, Brast02G136600, Brast08G030500, Brast02G140600, Brast02G123500, Brast06G054900, Brast07G223200

Targets with a motif in a conserved element (73):
Brast03G194800, Brast02G241600, Brast01G411900, Brast08G033300, Brast08G097300, Brast08G219600, Brast03G245100, Brast03G181500, Brast01G285100, Brast02G208300, Brast01G374100, Brast09G224200, Brast08G071800, Brast03G226400, Brast06G117300, Brast01G316400, Brast07G003500, Brast01G202900, Brast06G087000, Brast09G082000, Brast02G039000, Brast09G099800, Brast02G322800, Brast05G269200, Brast03G066800,
Brast01G097000, Brast08G077800, Brast10G074400, Brast04G186500, Brast01G119400, Brast02G079500, Brast05G196900, Brast02G291800, Brast01G166100, Brast10G053800, Brast05G168300, Brast07G198300, Brast09G061400, Brast02G077100, Brast05G109000, Brast06G214100, Brast02G297300, Brast02G333200, Brast03G012900, Brast01G103800, Brast01G206100, Brast03G040800, Brast03G176900, Brast09G176600, Brast05G253800,
Brast04G132100, Brast08G018500, Brast08G035500, Brast03G018000, Brast08G003600, Brast01G180300, Brast10G083600, Brast04G096900, Brast05G110300, Brast03G081900, Brast09G158100, Brast04G333000, Brast01G105700, Brast06G088100, Brast02G172900, Brast04G204000, Brast08G202100, Brast05G137700, Brast05G177100, Brast01G275800, Brast09G160400, Brast02G304100, Brast08G012400

Regulon: Brast06G120100 targets
